MapMan bin: Protein translocation > chloroplast > inner envelope TIC translocation system > redox regulon complex > component Tic32
Species: Spirodela polyrhiza
Database: MapMan bin assignment (MapMan store resource 545)
Identifier: 23.1.3.5.1
Parent bin: Protein translocation > chloroplast > inner envelope TIC translocation system > redox regulon complex

Genes assigned to this bin (3):
- spipo0g0081000
- spipo16g0037500
- spipo16g0037600
